Organism: Avicennia marina
Source: MapMan bin assignment (PLAZA 5.0)

Genes assigned to this bin (1):
- MSTRG.21179

MapMan bin: Secondary metabolism > phenolics > flavonoid biosynthesis > isoflavonoids > isoflavone synthase
Identifier: 9.2.2.9.1
Parent bin: Secondary metabolism > phenolics > flavonoid biosynthesis > isoflavonoids
